A KEGG organism pathway
Organism: Candidatus Kinetoplastidibacterium crithidiae TCC036E (Prokaryotes > Bacteria > Betaproteobacteria > Kinetoplastidibacterium)
Derived from the reference map by orthology, which does not show that the pathway is active here.

[Reactions]
* Geranylgeranyl diphosphate => Prephytoene diphosphate. 2 Geranylgeranyl diphosphate <=> Diphosphate + Prephytoene diphosphate (R02065, EC 2.5.1.32). Catalysed by 15-cis-phytoene synthase: CDEE_0424.
* Prephytoene diphosphate => 15-cis-Phytoene. Prephytoene diphosphate <=> Diphosphate + 15-cis-Phytoene (R04218, EC 2.5.1.32). Catalysed by 15-cis-phytoene synthase: CDEE_0424.
* Prephytoene diphosphate => 15-cis-Phytoene. Prephytoene diphosphate <=> all-trans-Phytoene + Diphosphate (R07270, EC 2.5.1.32). Catalysed by 15-cis-phytoene synthase: CDEE_0424.

The pathway described above: Carotenoid biosynthesis - Candidatus Kinetoplastidibacterium crithidiae TCC036E
KEGG pathway kct00906
Class: Metabolism > Metabolism of terpenoids and polyketides
